Organism: Mus musculus (translated from human by orthology)
Modification: phosphorylation
Evidence: text mining, prediction, high-throughput screens or automatic expansion of pathway diagrams; not curated as such by hand; the effect may be indirect

Proteins and sites reported downstream:
Stat3: Tyr704 [REACH; PMID 26631279]; Tyr705 [REACH; PMID 26631279]; Ser727 [REACH; PMID 26631279]

Upstream protein: Rhoc
Protein name: Rho-related GTP-binding protein RhoC